Ethanolamine degradation in Rhodoplanes roseus

Class: Amine and polyamine degradation. Proteins placed by automatic annotation (unreviewed entries).

Member: ethanolamine ammonia-lyase (EC 4.3.1.7). Genes: eutB (CH341_18720, A0A327KUS7), eutC (CH341_18715, A0A327KWR6)
  ethanolamine = acetaldehyde + NH4(+) [RHEA:15313]
